MapMan bin: Cell wall organisation > hemicellulose > xyloglucan > biosynthesis > galacturonosyltransferase (XUT1)
Species: Durio zibethinus
Database: MapMan bin assignment (PLAZA 5.0)
Identifier: 21.2.1.1.5
Parent bin: Cell wall organisation > hemicellulose > xyloglucan > biosynthesis

Genes assigned to this bin (2):
- Duzib084G1307
- Duzib205G0711
